Pathway: Styrene degradation - Caprimulgus europaeus (Eurasian nightjar)
KEGG pathway ceur00643
Organism: Caprimulgus europaeus (Eurasian nightjar)
Derived from the reference map by orthology, which does not show that the pathway is active here.
Only part of this genome's gene assignments is listed here.
Class: Metabolism > Xenobiotics biodegradation and metabolism

[Reactions]
- Homogentisate => 4-Maleylacetoacetate. Homogentisate + Oxygen <=> 4-Maleylacetoacetate (R02519, EC 1.13.11.5). Catalysed by homogentisate 1,2-dioxygenase: HGD (306723830).
- 4-Maleylacetoacetate <=> 4-Fumarylacetoacetate (R03181, EC 5.2.1.2). Catalysed by maleylacetoacetate isomerase: GSTZ1 (306722420).
- 4-Fumarylacetoacetate => Fumarate + Acetoacetate. Acetoacetate + Fumarate <=> 4-Fumarylacetoacetate + H2O (R01364, EC 3.7.1.2). Catalysed by fumarylacetoacetase: FAH (306720144).
